# Lipid metabolism > lipid A biosynthesis > UDP-N-acetylglucosamine O-acyltransferase (LpxA)

Organism: Pisum sativum
Source: MapMan bin assignment (PLAZA 5.0)

Genes assigned to this bin (1):
- Psat1g049600

Identifier: 5.6.1
Parent bin: Lipid metabolism > lipid A biosynthesis
